Protoporphyrin-IX biosynthesis in Thermincola carboxydiphila

Class: Porphyrin-containing compound metabolism. Proteins placed by automatic annotation (unreviewed entries).

Sub-pathway: 5-aminolevulinate from L-glutamyl-tRNA(Glu)
Step 1 of 2: glutamyl-tRNA reductase (EC 1.2.1.70). Genes: hemA (Tfer_0086, A0A0L6W6D1)
  (S)-4-amino-5-oxopentanoate + tRNA(Glu) + NADP(+) = L-glutamyl-tRNA(Glu) + NADPH + H(+) [RHEA:12344]
Step 2 of 2: glutamate-1-semialdehyde 2,1-aminomutase (EC 5.4.3.8). Genes: hemL (Tfer_0094, A0A0L6W7E6)
  (S)-4-amino-5-oxopentanoate = 5-aminolevulinate [RHEA:14265]

Sub-pathway: coproporphyrinogen-III from 5-aminolevulinate
Step 1 of 4: porphobilinogen synthase (EC 4.2.1.24). Genes: Tfer_0090 (A0A0L6W678)
  2 5-aminolevulinate = porphobilinogen + 2 H2O + H(+) [RHEA:24064]
